# External stimuli response > salinity > SOS (Salt Overly Sensitive) signalling pathway > sodium:proton antiporter (SOS1)

Organism: Zoysia japonica ssp. nagirizaki
Source: MapMan bin assignment (PLAZA 5.0)

Genes assigned to this bin (2):
- Zjn_sc00035.1.g02750.1.am.mkhc
- Zjn_sc00105.1.g00050.1.am.mkhc

Identifier: 26.6.1.2
Parent bin: External stimuli response > salinity > SOS (Salt Overly Sensitive) signalling pathway
